Organism: Lentinus tigrinus ALCF2SS1-6. Proteins placed by automatic annotation (unreviewed entries).

Other members. Genes: L227DRAFT_514623 (A0A5C2RN42), L227DRAFT_579854 (A0A5C2RWE5), L227DRAFT_472085 (A0A5C2RY73), L227DRAFT_655911 (A0A5C2S094), L227DRAFT_551037 (A0A5C2S479), L227DRAFT_623446 (A0A5C2SBN4), L227DRAFT_600367 (A0A5C2SCG6), L227DRAFT_574078 (A0A5C2SEK6), L227DRAFT_498008 (A0A5C2SH10), L227DRAFT_592342 (A0A5C2SL95), L227DRAFT_590987 (A0A5C2SPH9), L227DRAFT_605974 (A0A5C2SPL4), L227DRAFT_492801 (A0A5C2SSS7)

Pathway: glycosylphosphatidylinositol-anchor biosynthesis (glycolipid biosynthesis) in Lentinus tigrinus ALCF2SS1-6.
